Kluyveromyces_lactis (Yeast-Species-GEMs, models): Biotin metabolism
Organism: Kluyveromyces lactis
11 reactions and 8 genes.

1. acetyl-CoA carboxylase, reaction, EC 6.3.4.14
   acetyl-CoA + ATP + bicarbonate → ADP + H+ + malonyl-CoA + phosphate  (cytoplasm)
   Genes: BPL1 and ACC1
   KEGG R00742; MetaNetX MNXR95219

2. adenosylmethionine-8-amino-7-oxononanoate transaminase, EC 2.6.1.62
   8-amino-7-oxononanoate + S-adenosyl-L-methionine ⇌ 7,8-diaminononanoate + S-adenosyl-4-methylthio-2-oxobutanoate  (cytoplasm)
   Genes: BIO3
   KEGG R03231; MetaNetX MNXR95806

3. dethiobiotin synthase, EC 6.3.3.3
   7,8-diaminononanoate + ATP + carbon dioxide ⇌ ADP + dethiobiotin + 3 H+ + phosphate  (cytoplasm)
   Genes: BIO4
   KEGG R03182; MetaNetX MNXR97180

4. biotin synthase, EC 2.8.1.6
   dethiobiotin + polysulphur ⇌ biotin + 2 H+  (cytoplasm)
   Genes: BIO2

5. biotin-[acetyl-CoA-carboxylase] ligase, EC 6.3.4.-, 6.3.4.10, 6.3.4.11, 6.3.4.15, 6.3.4.9
   ATP + biotin + H+ → biotinyl-5'-AMP + diphosphate  (cytoplasm)
   Genes: BPL1
   KEGG R01074; MetaNetX MNXR96208

6. B-ketoacyl-ACP synthase (acetoacetyl-ACP), EC 2.3.1.41
   acetyl-ACP + carboxyacetyl-ACP + H+ → carbon dioxide + ACP1 + acetoacetyl-ACP  (mitochondrion)
   Genes: CEM1 and ACP1

7. 3-oxoacyl-ACP reductase (3-hydroxybutanoyl-ACP), EC 1.1.1.100
   H+ + NADPH + acetoacetyl-ACP → NADP(+) + 3-hydroxybutanoyl-ACP  (mitochondrion)
   Genes: OAR1

8. B-ketoacyl-ACP synthase (3-oxo-hexanoyl-ACP), EC 2.3.1.41
   carboxyacetyl-ACP + H+ + butanoyl-ACP → carbon dioxide + ACP1 + 3-oxo-hexanoyl-ACP  (mitochondrion)
   Genes: CEM1 and ACP1

9. 3-oxoacyl-ACP reductase (3-hydroxyhexanoyl-ACP), EC 1.1.1.100
   H+ + NADPH + 3-oxo-hexanoyl-ACP → NADP(+) + 3-hydroxyhexanoyl-ACP  (mitochondrion)
   Genes: OAR1

10. B-ketoacyl-ACP synthase (3-oxo-octanoyl-ACP), EC 2.3.1.41
   carboxyacetyl-ACP + H+ + hexanoyl-ACP → carbon dioxide + ACP1 + 3-oxo-octanoyl-ACP  (mitochondrion)
   Genes: CEM1 and ACP1

11. 3-oxoacyl-ACP reductase (3-hydroxyoctanoyl-ACP), EC 1.1.1.100
   H+ + NADPH + 3-oxo-octanoyl-ACP → NADP(+) + 3-hydroxyoctanoyl-ACP  (mitochondrion)
   Genes: OAR1

Genes: BPL1, ACC1, BIO3, BIO2, BIO4, CEM1, ACP1, OAR1